A KEGG organism pathway
Organism: Corticium candelabrum (Eukaryotes > Animals > other Metazoa > Poriferans)
Genes are placed on KEGG's reference pathway by orthology. The organism may not use every step.
Only part of this genome's gene assignments is listed here.

## Reaction sequence 1 (genes listed for only part of it)
1) L-Glutamate => 4-Aminobutanoate. L-Glutamate <=> 4-Aminobutanoate + CO2 (R00261, EC 4.1.1.15). Catalysed by glutamate decarboxylase: 134195286.
2) 4-Aminobutanoate <=> Succinate semialdehyde. Reaction R01648 or R10178.
3) Succinate semialdehyde => Succinate. Succinate semialdehyde + NAD+ + H2O <=> Succinate + NADH + H+ (R00713, EC 1.2.1.24). Catalysed by succinate-semialdehyde dehydrogenase: 134197023.

## Further reactions
- L-Glutamate <=> Ammonia + 2-Oxoglutarate. L-Glutamate + NAD+ + H2O <=> 2-Oxoglutarate + Ammonia + NADH + H+ (R00243, EC 1.4.1.3). Catalysed by glutamate dehydrogenase (NAD(P)+): 134189280.
- L-Glutamate <=> Ammonia + 2-Oxoglutarate. L-Glutamate + NADP+ + H2O <=> 2-Oxoglutarate + Ammonia + NADPH + H+ (R00248, EC 1.4.1.3). Catalysed by glutamate dehydrogenase (NAD(P)+): 134189280.
- L-Glutamate => L-Glutamine. ATP + L-Glutamate + Ammonia <=> ADP + Orthophosphate + L-Glutamine (R00253, EC 6.3.1.2). Catalysed by glutamine synthetase: 134181969.
- L-Glutamine => Ammonia + L-Glutamate. L-Glutamine + H2O <=> L-Glutamate + Ammonia (R00256, EC 3.5.1.2, 6.3.5.5). Catalysed by glutaminase: 134195407; carbamoyl-phosphate synthase / aspartate carbamoyltransferase / dihydroorotase: 134185099.
- Ammonia => Carbamoyl phosphate. 2 ATP + Ammonia + CO2 + H2O <=> 2 ADP + Orthophosphate + Carbamoyl phosphate (R00149, EC 6.3.4.16). Catalysed by carbamoyl-phosphate synthase (ammonia): 134194159.
- L-Glutamine => Carbamoyl phosphate. 2 ATP + L-Glutamine + HCO3- + H2O <=> 2 ADP + Orthophosphate + L-Glutamate + Carbamoyl phosphate (R00575, EC 6.3.5.5). Catalysed by carbamoyl-phosphate synthase / aspartate carbamoyltransferase / dihydroorotase: 134185099.
- 2-Oxoglutaramate => 2-Oxoglutarate. 2-Oxoglutaramate + H2O <=> 2-Oxoglutarate + Ammonia (R00269, EC 3.5.1.3). Catalysed by omega-amidase: 134177031.
- L-Glutamine => D-Glucosamine 6-phosphate. L-Glutamine + D-Fructose 6-phosphate <=> L-Glutamate + D-Glucosamine 6-phosphate (R00768, EC 2.6.1.16). Catalysed by glutamine---fructose-6-phosphate transaminase (isomerizing): 134179112.
- L-Glutamine => 5-Phosphoribosylamine. 5-Phosphoribosylamine + Diphosphate + L-Glutamate <=> L-Glutamine + 5-Phospho-alpha-D-ribose 1-diphosphate + H2O (R01072, EC 2.4.2.14). Catalysed by amidophosphoribosyltransferase: 134189539.
- L-Alanine => Pyruvate. L-Alanine + Glyoxylate <=> Pyruvate + Glycine (R00369, EC 2.6.1.44). Catalysed by alanine-glyoxylate transaminase / (R)-3-amino-2-methylpropionate-pyruvate transaminase: 134178157.
- 2-Oxosuccinamate => Oxaloacetate. 2-Oxosuccinamate + H2O <=> Oxaloacetate + Ammonia (R00348, EC 3.5.1.3). Catalysed by omega-amidase: 134177031.
- L-Aspartate <=> Oxaloacetate. L-Aspartate + 2-Oxoglutarate <=> Oxaloacetate + L-Glutamate (R00355, EC 2.6.1.1). Catalysed by aspartate aminotransferase, mitochondrial: 134179180.
- L-Asparagine => L-Aspartate. L-Asparagine + H2O <=> L-Aspartate + Ammonia (R00485, EC 3.5.1.1). Catalysed by L-asparaginase: 134194929.
- L-Aspartate => N6-(1,2-Dicarboxyethyl)-AMP. GTP + IMP + L-Aspartate <=> GDP + Orthophosphate + N6-(1,2-Dicarboxyethyl)-AMP (R01135, EC 6.3.4.4). Catalysed by adenylosuccinate synthase: 134179768.
- N6-(1,2-Dicarboxyethyl)-AMP => Fumarate. N6-(1,2-Dicarboxyethyl)-AMP <=> Fumarate + AMP (R01083, EC 4.3.2.2). Catalysed by adenylosuccinate lyase: 134179475.
- L-Aspartate => N-Carbamoyl-L-aspartate. Carbamoyl phosphate + L-Aspartate <=> Orthophosphate + N-Carbamoyl-L-aspartate (R01397, EC 2.1.3.2). Catalysed by carbamoyl-phosphate synthase / aspartate carbamoyltransferase / dihydroorotase: 134185099.
- L-Aspartate => N-(L-Arginino)succinate. ATP + L-Citrulline + L-Aspartate <=> AMP + Diphosphate + N-(L-Arginino)succinate (R01954, EC 6.3.4.5). Catalysed by argininosuccinate synthase: 134191318.
- N-(L-Arginino)succinate => Fumarate. N-(L-Arginino)succinate <=> Fumarate + L-Arginine (R01086, EC 4.3.2.1). Catalysed by argininosuccinate lyase: 134194602.
- N-Acetylaspartylglutamate => N-Acetyl-L-aspartate. N-Acetylaspartylglutamate + H2O <=> N-Acetyl-L-aspartate + L-Glutamate (R10687, EC 3.4.17.21). Catalysed by glutamate carboxypeptidase II (folate hydrolase 1): 134179192.
- N-Acetylaspartylglutamylglutamate => N-Acetylaspartylglutamate. N-Acetylaspartylglutamylglutamate + H2O <=> N-Acetylaspartylglutamate + L-Glutamate (R10688, EC 3.4.17.21). Catalysed by glutamate carboxypeptidase II (folate hydrolase 1): 134179192.

This pathway is Alanine, aspartate and glutamate metabolism - Corticium candelabrum.
KEGG pathway cclm00250
Class: Metabolism > Amino acid metabolism
